Organism: Varibaculum prostatecancerukia EMRHCC 39, genome GCF_943169825.2 (Actinomycetota); 5 of 8 orthologous groups of one pathway present.

- Pgl, 6-phosphogluconolactonase (COG0363; EC 3.1.1.31): KO216_RS02920 (WP_215522833.1, 261 aa)
- Rpe, Ribulose-5-phosphate 3-epimerase (COG0036; EC 5.1.3.1): KO216_RS04905 (WP_215523170.1, 219 aa)
- RpiB, Ribose 5-phosphate isomerase B (COG0698; EC 5.3.1.6): KO216_RS01725 (WP_215522581.1, 144 aa), KO216_RS04525 (WP_215523101.1, 149 aa)
- TktA, Transketolase (COG0021; EC 2.2.1.1): KO216_RS04950 (WP_215523179.1, 699 aa)
- TalB, Transaldolase (COG0176; EC 2.2.1.2): KO216_RS02225 (WP_215522694.1, 362 aa)
Not found in this genome: Zwf (COG0364), Gnd (COG0362), RpiA (COG0120)

Pathway or system: Pentose phosphate pathway.
